Carbohydrate metabolism > mannose metabolism > aldose 6-phosphate reductase
Allium sativum, MapMan bin assignment (PLAZA 5.0)

Identifier: 3.6.3
Parent bin: Carbohydrate metabolism > mannose metabolism

Genes assigned to this bin (3):
- Asa7G03153
- Asa7G03144
- Asa7G03101
